One subsystem of Aliivibrio_sp__A11_bc57__testmultiplegenomes_RAST_fbamodel_SEED_model (TheMEMOLab/SalmonMicrobialGenomeAtlas_SMGA), a genome-scale metabolic model of Aliivibrio sp.: 3 reactions and 4 genes.
The model file names no subsystems; reactions are grouped by the subsystem or pathway that their identifiers have in BiGG, VMH, KEGG or MetaCyc, so a group may be only a fragment of its pathway.

1. Sedoheptulose 1,7-bisphosphate D-glyceraldehyde-3-phosphate-lyase, EC 4.1.2.-, 4.1.2.13
   Sedoheptulose 1,7-bisphosphate <=> Glycerone-phosphate + D-Erythrose4-phosphate  (cytosol_0)
   Genes: Aliivibrio_sp._A11_bc57__testmultiplegenomes.RAST.CDS.1824

2. D Fructose 6 phosphate D glyceraldehyde 3 phosphate glycolaldehyde transferase, EC 2.2.1.1
   D-fructose-6-phosphate + Glyceraldehyde3-phosphate <=> D-Xylulose5-phosphate + D-Erythrose4-phosphate  (cytosol_0)
   Genes: Aliivibrio_sp._A11_bc57__testmultiplegenomes.RAST.CDS.1827 or Aliivibrio_sp._A11_bc57__testmultiplegenomes.RAST.CDS.3864

3. ATP:D-ribulose-5-phosphate 1-phosphotransferase, EC 2.7.1.19
   ATP + D-Ribulose5-phosphate => ADP + H+ + D-Ribulose 1,5-bisphosphate  (cytosol_0)
   Genes: Aliivibrio_sp._A11_bc57__testmultiplegenomes.RAST.CDS.2060

Subsystem: Carbon fixation in photosynthetic organisms